Two-component system - Sporosarcina jeotgali
KEGG pathway sjt02020
Organism: Sporosarcina jeotgali (Prokaryotes > Bacteria > Bacilli > Sporosarcina)
Projected from a reference pathway through KEGG orthologs, so not all of it need apply to this organism.
Only part of this genome's gene assignments is listed here.
Class: Environmental Information Processing > Signal transduction

Interactions and regulation (reference wiring, genes placed by orthology)
Orthophosphate is linked to PGH26_09690 [phoR] (relation type not given).
walK activates yycF by phosphorylation.

Genes
narH (PGH26_01085): nitrate reductase / nitrite oxidoreductase, beta subunit [K00371; EC 1.7.5.1, 1.7.99.-]
narI (PGH26_01095): nitrate reductase gamma subunit [K00374; EC 1.7.5.1, 1.7.99.-]
PGH26_12605: cytochrome ubiquinol oxidase subunit I [K00425; EC 7.1.1.7]
kdpA (PGH26_13515): potassium-transporting ATPase potassium-binding subunit [K01546]
kdpB (PGH26_13520): potassium-transporting ATPase ATP-binding subunit [K01547; EC 7.2.2.6]
kdpC (PGH26_13525): potassium-transporting ATPase KdpC subunit [K01548]
wecB (PGH26_01710): UDP-N-acetylglucosamine 2-epimerase (non-hydrolysing) [K01791; EC 5.1.3.14]
glnA (PGH26_07160): glutamine synthetase [K01915; EC 6.3.1.2]
glnA (PGH26_07170): glutamine synthetase [K01915; EC 6.3.1.2]
dnaA (PGH26_16100): chromosomal replication initiator protein [K02313]
flgM (PGH26_03460): negative regulator of flagellin synthesis FlgM [K02398]
motA (PGH26_11855): chemotaxis protein MotA [K02556]
PGH26_03650: methyl-accepting chemotaxis protein [K03406]
PGH26_08040: methyl-accepting chemotaxis protein [K03406]
PGH26_12465: methyl-accepting chemotaxis protein [K03406]
csrA (PGH26_03490): carbon storage regulator [K03563]
PGH26_09690: ATP-binding protein [K07636; EC 2.7.13.3]
walK (PGH26_15975): two-component system, OmpR family, sensor histidine kinase VicK [K07652; EC 2.7.13.3]
yycF (PGH26_15980): two-component system, OmpR family, response regulator VicR [K07668]
spo0A (PGH26_06550): two-component system, response regulator, stage 0 sporulation protein A [K07699]
liaF (PGH26_00960): lia operon protein LiaF [K11622]
PGH26_01010: HAMP domain-containing sensor histidine kinase [K18940; EC 2.7.13.3]
